A KEGG organism pathway
Organism: Plasmodium brasilianum (Eukaryotes > Protists > Alveolates > Apicomplexans)
Derived from the reference map by orthology, which does not show that the pathway is active here.

## Reactions
* L-Glutamate <=> Ammonia. L-Glutamate + NAD+ + H2O <=> 2-Oxoglutarate + Ammonia + NADH + H+ (R00243, EC 1.4.1.2). Catalysed by glutamate dehydrogenase: MKS88_000554 (92368644).
* L-Glutamate <=> Ammonia. L-Glutamate + NADP+ + H2O <=> 2-Oxoglutarate + Ammonia + NADPH + H+ (R00248, EC 1.4.1.4). Catalysed by glutamate dehydrogenase (NADP+): MKS88_004930 (92373017), MKS88_005052 (92373139).
* L-Glutamine => L-Glutamate. 2 L-Glutamate + NAD+ <=> L-Glutamine + 2-Oxoglutarate + NADH + H+ (R00093, EC 1.4.1.14). Catalysed by glutamate synthase (NADH): MKS88_004887 (92372974).

This pathway is Nitrogen metabolism - Plasmodium brasilianum.
KEGG pathway pbrs00910
Class: Metabolism > Energy metabolism
